Phosphatidylethanolamine biosynthesis in Vibrio celticus

Class: Phospholipid metabolism. Proteins placed by automatic annotation (unreviewed entries).

Sub-pathway: phosphatidylethanolamine from CDP-diacylglycerol
Step 2 of 2: phosphatidylserine decarboxylase (EC 4.1.1.65). Genes: psd (VCE7224_03488, A0A1C3JHS8)
  a 1,2-diacyl-sn-glycero-3-phospho-L-serine + H(+) = a 1,2-diacyl-sn-glycero-3-phosphoethanolamine + CO2 [RHEA:20828]
